(R)-pantothenate biosynthesis in Mycolicibacterium chitae

Class: Cofactor biosynthesis. Proteins placed by automatic annotation (unreviewed entries).

Sub-pathway: (R)-pantoate from 3-methyl-2-oxobutanoate
Step 1 of 2: 3-methyl-2-oxobutanoate hydroxymethyltransferase (EC 2.1.2.11). Genes: panB (NCTC10485_01895, A0A3S5EIB5)
  (6R)-5,10-methylene-5,6,7,8-tetrahydrofolate + 3-methyl-2-oxobutanoate + H2O = 2-dehydropantoate + (6S)-5,6,7,8-tetrahydrofolate [RHEA:11824]

Sub-pathway: beta-alanine from L-aspartate
Step 1 of 1: aspartate 1-decarboxylase (EC 4.1.1.11). Genes: panD (NCTC10485_00380, A0A448HXV6)
  L-aspartate + H(+) = beta-alanine + CO2 [RHEA:19497]

Sub-pathway: (R)-pantothenate from (R)-pantoate and beta-alanine
Step 1 of 1: pantoate--beta-alanine ligase (AMP-forming) (EC 6.3.2.1). Genes: panC (NCTC10485_00379, A0A448HXR8)
  (R)-pantoate + beta-alanine + ATP = (R)-pantothenate + AMP + diphosphate + H(+) [RHEA:10912]
